Nitrate reduction (assimilation) in Alkalicoccus daliensis

Class: Nitrogen metabolism. Proteins placed by automatic annotation (unreviewed entries).

Other members. Genes: SAMN04488053_103198 (A0A1H0E4D2), SAMN04488053_105136 (A0A1H0FX67)
